A KEGG organism pathway
Organism: Staphylococcus ratti (Prokaryotes > Bacteria > Bacilli > Staphylococcus)
Derived from the reference map by orthology, which does not show that the pathway is active here.

## Reactions
  Oxaloacetate + Propanoyl-CoA <=> 2-Methylcitrate. 2-Methylcitrate + CoA <=> Propanoyl-CoA + Oxaloacetate + H2O (R00931, EC 2.3.3.5). Catalysed by 2-methylcitrate synthase: LN051_05025.
  (Z)-But-2-ene-1,2,3-tricarboxylate <=> (2S,3R)-3-Hydroxybutane-1,2,3-tricarboxylate. (2S,3R)-3-Hydroxybutane-1,2,3-tricarboxylate <=> (Z)-But-2-ene-1,2,3-tricarboxylate + H2O (R04425, EC 4.2.1.99). Catalysed by aconitate hydratase A / 2-methylisocitrate dehydratase: acnA (LN051_06490).
  Propanoyl-CoA <=> Propionyladenylate. Propionyladenylate + CoA <=> AMP + Propanoyl-CoA (R00926, EC 6.2.1.1). Catalysed by acetyl-CoA synthetase: LN051_00590, acsA (LN051_04845).
  Propionyladenylate <=> Propanoate. ATP + Propanoate <=> Diphosphate + Propionyladenylate (R01354, EC 6.2.1.1). Catalysed by acetyl-CoA synthetase: LN051_00590, acsA.
  Propanoyl phosphate <=> Propanoyl-CoA. Propanoyl-CoA + Orthophosphate <=> Propanoyl phosphate + CoA (R00921, EC 2.3.1.8). Catalysed by phosphate acetyltransferase: pta (LN051_09975).
  2-Oxobutanoate <=> Propanoyl-CoA. 2-Oxobutanoate + CoA <=> Propanoyl-CoA + Formate (R06987, EC 2.3.1.54). Catalysed by formate C-acetyltransferase: pflB (LN051_01810).
  Thiamin diphosphate + 2-Oxobutanoate => 2-(alpha-Hydroxypropyl)thiamine diphosphate. 2-Oxobutanoate + Thiamin diphosphate <=> 2-(alpha-Hydroxypropyl)thiamine diphosphate + CO2 (R10996, EC 1.2.4.4). Catalysed by 2-oxoisovalerate dehydrogenase E1 component subunit alpha: LN051_05875; 2-oxoisovalerate dehydrogenase E1 component subunit beta: LN051_05880.
  2-(alpha-Hydroxypropyl)thiamine diphosphate + Enzyme N6-(lipoyl)lysine <=> Enzyme N6-(S-propyldihydrolipoyl)lysine + Thiamin diphosphate (R10997, EC 1.2.4.4). Catalysed by 2-oxoisovalerate dehydrogenase E1 component subunit alpha: LN051_05875; 2-oxoisovalerate dehydrogenase E1 component subunit beta: LN051_05880.
  Enzyme N6-(S-propyldihydrolipoyl)lysine => Enzyme N6-(dihydrolipoyl)lysine + Propanoyl-CoA. Propanoyl-CoA + Enzyme N6-(dihydrolipoyl)lysine <=> CoA + Enzyme N6-(S-propyldihydrolipoyl)lysine (R10998, EC 2.3.1.168). Catalysed by 2-oxoisovalerate dehydrogenase E2 component (dihydrolipoyl transacylase): LN051_05885.
  Enzyme N6-(dihydrolipoyl)lysine => Enzyme N6-(lipoyl)lysine. Enzyme N6-(dihydrolipoyl)lysine + NAD+ <=> Enzyme N6-(lipoyl)lysine + NADH + H+ (R07618, EC 1.8.1.4). Catalysed by dihydrolipoyl dehydrogenase: lpdA (LN051_05870), lpdA (LN051_07715).
  Propanoate <=> Propanoyl phosphate. ATP + Propanoate <=> ADP + Propanoyl phosphate (R01353, EC 2.7.2.1). Catalysed by acetate kinase: LN051_04955.
  Propenoyl-CoA => Propanoyl-CoA. Propanoyl-CoA + NADP+ <=> Propenoyl-CoA + NADPH + H+ (R00919, EC 1.3.1.-). Catalysed by acrylyl-CoA reductase (NADPH): LN051_02040.
  Acetyl-CoA => Malonyl-CoA. ATP + Acetyl-CoA + HCO3- <=> ADP + Orthophosphate + Malonyl-CoA (R00742, EC 6.4.1.2). Catalysed by acetyl-CoA carboxylase, biotin carboxylase subunit: LN051_05410, accC (LN051_05815); acetyl-CoA carboxylase carboxyl transferase subunit alpha: LN051_05010; acetyl-CoA carboxylase carboxyl transferase subunit beta: accD (LN051_05005); acetyl-CoA carboxylase biotin carboxyl carrier protein: LN051_05405, accB (LN051_05810).
  Succinate <=> Succinyl-CoA. ATP + Succinate + CoA <=> ADP + Orthophosphate + Succinyl-CoA (R00405, EC 6.2.1.5). Catalysed by succinyl-CoA synthetase alpha subunit: sucD (LN051_07025); succinyl-CoA synthetase beta subunit: sucC (LN051_07030).
  2-Hydroxybutanoic acid <=> 2-Oxobutanoate. 2-Hydroxybutanoic acid + NAD+ <=> 2-Oxobutanoate + NADH + H+ (R01000, EC 1.1.1.27). Catalysed by L-lactate dehydrogenase: LN051_00290, LN051_04700.

## Compounds on the reference map, across all species
Acetyl-CoA; Oxaloacetate; Succinate; Thiamin diphosphate; Malonyl-CoA; Succinyl-CoA; beta-Alanine; Propanoyl-CoA; 2-Oxobutanoate; Glycerone phosphate; Propanoate; (S)-Lactate; 3-Oxopropanoate; (S)-Lactaldehyde; Propanal; Acrylic acid; Methylglyoxal; Propane-1,2-diol; (S)-Methylmalonyl-CoA; Propynoate; Lactoyl-CoA; Propenoyl-CoA; 3-Hydroxypropanoate; (R)-Methylmalonyl-CoA; Methylmalonate; 2-Methylcitrate; beta-Alanyl-CoA; Propanoyl phosphate; (Z)-But-2-ene-1,2,3-tricarboxylate; (2S,3R)-3-Hydroxybutane-1,2,3-tricarboxylate; Hydroxyacetone; 3-Hydroxypropionyl-CoA; Propane-1-ol; Propionyladenylate; 2-Hydroxybutanoic acid; 3-Oxopropionyl-CoA; (S)-Methylmalonate semialdehyde; Enzyme N6-(lipoyl)lysine; Enzyme N6-(dihydrolipoyl)lysine; 2-(alpha-Hydroxypropyl)thiamine diphosphate; Enzyme N6-(S-propyldihydrolipoyl)lysine; 2-Methyl-trans-aconitate

The pathway described above: Propanoate metabolism - Staphylococcus ratti
KEGG pathway srai00640
Class: Metabolism > Carbohydrate metabolism

## Related pathways
  Glycolysis / Gluconeogenesis; Citrate cycle (TCA cycle); Glycine, serine and threonine metabolism; Cysteine and methionine metabolism; Valine, leucine and isoleucine degradation; beta-Alanine metabolism; Pyruvate metabolism; C5-Branched dibasic acid metabolism; Pantothenate and CoA biosynthesis
